Pyrroloquinoline quinone biosynthesis in Branchiibius hedensis

Class: Cofactor biosynthesis. Proteins placed by automatic annotation (unreviewed entries).

Member: pyrroloquinoline-quinone synthase (EC 1.3.3.11). Genes: pqqC (SAMN04489750_3204, A0A2Y8ZZY9)
  6-(2-amino-2-carboxyethyl)-7,8-dioxo-1,2,3,4,7,8-hexahydroquinoline-2,4-dicarboxylate + 3 O2 = pyrroloquinoline quinone + 2 H2O2 + 2 H2O + H(+) [RHEA:10692]
Member: PqqA peptide cyclase (EC 1.21.98.4). Genes: pqqE (SAMN04489750_3206, A0A2Y8ZTU7)
  [PQQ precursor protein] + S-adenosyl-L-methionine = E-Y cross-linked-[PQQ precursor protein] + 5'-deoxyadenosine + L-methionine + H(+) [RHEA:56836]
Other members. Genes: SAMN04489750_3205 (A0A2Y8ZTU6), SAMN04489750_3203 (A0A2Y8ZX05)
